# Fat digestion and absorption - Puma concolor (puma)
KEGG pathway pcoo04975
Organism: Puma concolor (puma) (Eukaryotes > Animals > Mammals > Carnivora)
Projected from a reference pathway through KEGG orthologs, so not all of it need apply to this organism.
Class: Organismal Systems > Digestive system

[Interactions and regulation (reference wiring, genes placed by orthology)]
* FABP2 binds Fatty acid.
* FABP1 binds Fatty acid.

[Genes]
* ACAT2 (112862221): acetyl-CoA acetyltransferase, cytosolic [K00626; EC 2.3.1.9]
* ACAT1 (112865578): acetyl-CoA acetyltransferase, mitochondrial [K00626; EC 2.3.1.9]
* PLA2G2D (112848647): secretory phospholipase A2 [K01047; EC 3.1.1.4]
* PLA2G2E (112848836): secretory phospholipase A2 [K01047; EC 3.1.1.4]
* 112853142: secretory phospholipase A2 [K01047; EC 3.1.1.4]
* PLA2G12B (112854789): secretory phospholipase A2 [K01047; EC 3.1.1.4]
* PLA2G12A (112858243): secretory phospholipase A2 [K01047; EC 3.1.1.4]
* PLA2G2F (112862089): secretory phospholipase A2 [K01047; EC 3.1.1.4]
* PLA2G2C (112862097): secretory phospholipase A2 [K01047; EC 3.1.1.4]
* PLA2G3 (112870336): secretory phospholipase A2 [K01047; EC 3.1.1.4]
* PLA2G1B (112870359): secretory phospholipase A2 [K01047; EC 3.1.1.4]
* PLA2G5 (112871306): secretory phospholipase A2 [K01047; EC 3.1.1.4]
* PLPP2 (112852734): phospholipid phosphatase [K01080; EC 3.1.3.4, 3.1.3.113, 3.1.3.114, 3.1.3.115]
* PLPP1 (112861102): phospholipid phosphatase [K01080; EC 3.1.3.4, 3.1.3.113, 3.1.3.114, 3.1.3.115]
* PLPP3 (112863807): phospholipid phosphatase [K01080; EC 3.1.3.4, 3.1.3.113, 3.1.3.114, 3.1.3.115]
* ABCA1 (112869448): ATP-binding cassette, subfamily A (ABC1), member 1 [K05641]
* ABCG5 (112869243): ATP-binding cassette, subfamily G (WHITE), member 5 (sterolin 1) [K05683]
* ABCG8 (112868956): ATP-binding cassette, subfamily G (WHITE), member 8 (sterolin 2) [K05684]
* CD36 (112866567): platelet glycoprotein 4 [K06259]
* SLC27A4 (112848588): solute carrier family 27 (fatty acid transporter), member 1/4 [K08745; EC 6.2.1.-]
* SLC27A1 (112852381): solute carrier family 27 (fatty acid transporter), member 1/4 [K08745; EC 6.2.1.-]
* FABP1 (112864290): fatty acid-binding protein 1, liver [K08750]
* FABP2 (112858589): fatty acid-binding protein 2, intestinal [K08751]
* APOA1 (112865993): apolipoprotein A-I [K08757]
* APOA4 (112866011): apolipoprotein A-IV [K08760]
* DGAT2 (112865756): diacylglycerol O-acyltransferase 2 [K11160; EC 2.3.1.20, 2.3.1.75]
* CEL (112848624): LOW QUALITY PROTEIN: bile salt-activated lipase [K12298; EC 3.1.1.3, 3.1.1.13]
* AGPAT1 (112853712): lysophosphatidate acyltransferase [K13509; EC 2.3.1.51]
* AGPAT2 (112860534): lysophosphatidate acyltransferase [K13509; EC 2.3.1.51]
* SCARB1 (112870145): scavenger receptor class B member 1 [K13885]
* PNLIP (112854268): pancreatic triacylglycerol lipase [K14073; EC 3.1.1.3]
* PNLIPRP1 (112854277): pancreatic lipase-related protein 1 [K14074; EC 3.1.1.3]
* PNLIPRP2 (112854264): pancreatic lipase-related protein 2 [K14075; EC 3.1.1.3]
* LIPF (112851466): gastric triacylglycerol lipase [K14452; EC 3.1.1.3]
* GOT2 (112857593): aspartate aminotransferase, mitochondrial isoform X1 [K14455; EC 2.6.1.1]
* MOGAT3 (112860145): 2-acylglycerol O-acyltransferase 3 [K14456; EC 2.3.1.20, 2.3.1.22]
* MOGAT2 (112865994): 2-acylglycerol O-acyltransferase 2 [K14457; EC 2.3.1.22]
* CLPS (112862540): colipase [K14460]
* NPC1L1 (112859895): Niemann-Pick C1-like protein 1 [K14461]
* APOB (112864081): apolipoprotein B-100 [K14462]
* MTTP (112858132): microsomal triglyceride transfer protein large subunit [K14463]
